7,8-dihydroneopterin triphosphate biosynthesis in Lysobacter silvisoli

Class: Cofactor biosynthesis. Proteins placed by automatic annotation (unreviewed entries).

Sub-pathway: 7,8-dihydroneopterin triphosphate from GTP
Step 1 of 1: GTP cyclohydrolase I (EC 3.5.4.16). Genes: folE (DX914_16825, A0A371JYA4), folE2 (DX914_02400, A0A371K2C4)
  GTP + H2O = 7,8-dihydroneopterin 3'-triphosphate + formate + H(+) [RHEA:17473]
